Organism: Triticum turgidum
Source: MapMan bin assignment (PLAZA 5.0)

Genes assigned to this bin (2):
- TRITD4Av1G004580
- TRITD4Bv1G169580

MapMan bin: Protein translocation > nucleus > nucleocytoplasmic transport > nuclear pore complex (NPC) > outer ring > scaffold nucleoporin (NUP96/MOS3)
Identifier: 23.5.1.1.1.4
Parent bin: Protein translocation > nucleus > nucleocytoplasmic transport > nuclear pore complex (NPC) > outer ring
